Organism: Gallus gallus

Inferred computationally, by protein orthology, from the curated human pathway; names of forms and residue numbers follow that pathway's proteins.

Steps, following the curated links (steps without a link are placed after those that make their inputs):

Reaction 1: Concentrative transport (import) of a nucleoside and two sodium ions by solute carrier family 28 (sodium-coupled nucleoside transporter), member 3
Inputs: 2 Na+ [extracellular region] + ligands of SLC28A3 & 29A1 [extracellular region]
Outputs: ligands of SLC28A3 & 29A1 [cytosol] + 2 Na+ [cytosol]
Enzyme or catalyst: SLC28A3 [plasma membrane], nucleoside:sodium symporter activity
Where:
  ligands of SLC28A3 & 29A1 = any of Ade-Rib, Cyt-Rib, Gua-Rib, Ino, Thy-dRib, Ura-Rib
  Ade-Rib = adenosine
  Cyt-Rib = cytidine
  Gua-Rib = guanosine
  Ino = inosine
  Thy-dRib = thymidine
  Ura-Rib = uridine
Evidence (PubMed): 11032837
Leads to: step 5

Reaction 2: Equilibrative transport (import) of nucleosides and free bases by solute carrier family 29 (nucleoside transporters), member 1
Inputs: ligands of SLC28A3 & 29A1 [extracellular region]
Outputs: ligands of SLC28A3 & 29A1 [cytosol]
Enzyme or catalyst: SLC29A1 [plasma membrane], nucleoside transmembrane transporter activity
Evidence (PubMed): 8986748
Leads to: step 5

Reaction 3: Equilibrative transport (import) of adenosine and biogenic amines by solute carrier family 29 (nucleoside transporters), member 4
Inputs: ligands of SLC29A4 [extracellular region]
Outputs: ligands of SLC29A4 [cytosol]
Enzyme or catalyst: SLC29A4 [plasma membrane], nucleoside transmembrane transporter activity
Where:
  ligands of SLC29A4 = any of Ade-Rib, DA, ADR, NAd, 5HT
  DA = dopaminium(1+)
  ADR = (R)-adrenaline(1+)
  NAd = (R)-noradrenaline(1+)
  5HT = serotonin(1+)
Evidence (PubMed): 16873718, 15448143
Leads to: step 5

Reaction 4: Concentrative transport (import) of nucleosides plus sodium ions by solute carrier family 28 (sodium-coupled nucleoside transporter), member 2
Inputs: Na+ [extracellular region] + ligands of SLC28A2 [extracellular region]
Outputs: ligands of SLC28A2 [cytosol] + Na+ [cytosol]
Enzyme or catalyst: SLC28A2 [plasma membrane], nucleoside:sodium symporter activity
Where:
  ligands of SLC28A2 = any of Ade-Rib, Gua-Rib, Ino, Ura-Rib
Evidence (PubMed): 10455109, 9435697
Leads to: step 5

Reaction 5: SLC29A3 transports nucleosides from cytosol to lysosomal lumen
Inputs: nucleosides [cytosol]
Outputs: nucleosides [lysosomal lumen]
Enzyme or catalyst: SLC29A3 [lysosomal membrane], nucleoside transmembrane transporter activity
Where:
  nucleosides = any of Ade-Rib, Cyt-Rib, Gua-Rib, Ino, Thy-dRib, Ura-Rib, Ade
  Ade = adenine
Evidence (PubMed): 15701636

Reaction 6: SLC29A3 transports nucleosides from lysosomal lumen to cytosol
Inputs: nucleosides [lysosomal lumen]
Outputs: nucleosides [cytosol]
Enzyme or catalyst: SLC29A3 [lysosomal membrane], nucleoside transmembrane transporter activity
Evidence (PubMed): 18940313, 15701636
Leads to: step 7, step 8

Reaction 7: Equilibrative transport (export) of adenosine and biogenic amines by solute carrier family 29 (nucleoside transporters), member 4
Inputs: ligands of SLC29A4 [cytosol]
Outputs: ligands of SLC29A4 [extracellular region]
Enzyme or catalyst: SLC29A4 [plasma membrane], nucleoside transmembrane transporter activity
Evidence (PubMed): 16873718, 15448143

Reaction 8: Equilibrative transport (export) of nucleosides and free bases by solute carrier family 29 (nucleoside transporters), member 1
Inputs: ligands of SLC28A3 & 29A1 [cytosol]
Outputs: ligands of SLC28A3 & 29A1 [extracellular region]
Enzyme or catalyst: SLC29A1 [plasma membrane], nucleoside transmembrane transporter activity
Evidence (PubMed): 8986748

Reaction 9: ADP-ATP translocase maintains a high ADP:ATP ratio in the matrix
Inputs: ADP [cytosol] + ATP [mitochondrial matrix]
Outputs: ATP [cytosol] + ADP [mitochondrial matrix]
Enzyme or catalyst: ANT homodimer [mitochondrial inner membrane], adenine transmembrane transporter activity
Where:
  ANT homodimer = any of SLC25A5 dimer, SLC25A6 dimer
  SLC25A5 dimer = complex of 2 SLC25A5
  SLC25A6 dimer = complex of 2 Homologues of SLC25A6
  Homologues of SLC25A6 = any of SLC25A6, SLC25A5, A0A8V0YYX9
Evidence (PubMed): 5840415, 2648994, 9587671, 5857365
Follows, from another pathway: Enzyme-bound ATP is released; AMP + ATP => 2 ADP
Leads on, in another pathway, to: ADP and Pi bind to ATPase

Participating genes (8): A0A8V0YYX9, SLC25A5, SLC25A6, SLC28A2, SLC28A3, SLC29A1, SLC29A3, SLC29A4

Pathway: Transport of nucleosides and free purine and pyrimidine bases across the plasma membrane
Reactome R-GGA-83936

Parent pathway: Transport of vitamins, nucleosides, and related molecules

Evidence (PubMed): 9124315, 11032837, 12527552, 12838422, 12110519, 12856181, 10455109, 9435697